Ubiquinone and other terpenoid-quinone biosynthesis in Neisseria elongata subsp glycolytica ATCC 29315
Subsystem of AGORA2 Neisseria elongata subsp glycolytica ATCC 29315, a genome-scale metabolic model of Neisseria elongata subsp glycolytica ATCC 29315, version 2.01. It holds 17 reactions and 13 genes.
Reactions are grouped by the subsystem they have in other AGORA2 strains.

1. oxidoreductase (2OMMBOX), EC 1.14.13.-
   2-Octaprenyl-3-methyl-6-methoxy-1,4-benzoquinone + NADPH + O2 → H2O + NADP+ + 2-Octaprenyl-3-methyl-5-hydroxy-6-methoxy-1,4-benzoquinone  (cytoplasm)
   Genes: 546263.3.497_16.peg or 546263.3.498_16.peg

2. 3-demethylubiquinone-9 3-o-methyltransferase (DMQMT2), EC 2.1.1.64
   S-Adenosyl-L-methionine + 2-Octaprenyl-3-methyl-5-hydroxy-6-methoxy-1,4-benzoquinone ⇌ S-Adenosyl-L-homocysteine + Ubiquinone-8  (cytoplasm)
   Genes: 546263.3.2520_11.peg or 546263.3.2520_11.peg

3. S-adenosylmethione:2-demthylmenaquinone methyltransferase (menaquinone 8) (AMMQT8r)
   2-Demethylmenaquinone 8 + S-Adenosyl-L-methionine ⇌ S-Adenosyl-L-homocysteine + H+ + Menaquinone 8  (cytoplasm)
   Genes: 546263.3.1019.peg

4. 2-heptaprenyl-1,4-naphthoquinone methyltransferase (EC 2.1.1.163) (PHYQS), EC 2.1.1.-
   S-Adenosyl-L-methionine + Demethylphylloquinone ⇌ S-Adenosyl-L-homocysteine + H+ + phylloquinone  (cytoplasm)
   Genes: g.2182.peg.429

5. S-adenosylmethione:2-demthylmenaquinole methyltransferase (menaquinone 8) (AMMQLT8), EC 2.1.1.163
   2-Demethylmenaquinol 8 + S-Adenosyl-L-methionine → S-Adenosyl-L-homocysteine + H+ + Menaquinol 8  (cytoplasm)
   Genes: 546263.3.peg.1019

6. Chorismate pyruvate lyase (CHRPL), EC 4.1.3.40
   chorismate → 4-hydroxybenzoate + Pyruvate  (cytoplasm)
   Genes: 546263.3.1007_1.peg

7. Hydroxybenzoate octaprenyltransferase (HBZOPT), EC 2.5.1.39
   4-hydroxybenzoate + all-trans-Octaprenyl diphosphate → 3-Octaprenyl-4-hydroxybenzoate + Diphosphate  (cytoplasm)
   Genes: 546263.3.1211_4.peg

8. Octaprenyl-hydroxybenzoate decarboxylase (OPHBDC), EC 4.1.1.-
   3-Octaprenyl-4-hydroxybenzoate + H+ → 2-Octaprenylphenol + CO2  (cytoplasm)
   Genes: 546263.3.557_6.peg

9. R04987 (NOPHMO), EC 1.14.13.-
   2-Octaprenylphenol + H+ + NADPH + O2 → 2-Octaprenyl-6-hydroxyphenol + H2O + NADP+  (cytoplasm)
   Genes: 546263.3.497_16.peg or 546263.3.498_16.peg

10. 2-octaprenyl-6-hydroxyphenol methylase (OHPHM), EC 2.1.1.222, 2.1.1.64
   2-Octaprenyl-6-hydroxyphenol + S-Adenosyl-L-methionine → 2-Octaprenyl-6-methoxyphenol + S-Adenosyl-L-homocysteine + H+  (cytoplasm)
   Genes: 546263.3.2520_11.peg or 546263.3.2520_11.peg

11. 2-octaprenyl-6-methoxyphenol hydroxylase (2OMPHH), EC 1.14.13.-
   2-Octaprenyl-6-methoxyphenol + O2 → 2-Octaprenyl-6-methoxy-1,4-benzoquinone + H2O  (cytoplasm)
   Genes: 546263.3.497_16.peg or 546263.3.498_16.peg

12. 2-octaprenyl-6-methoxyphenol hydroxylase (anaerobic) (OMPHHX3), EC 1.14.13.-
   2-Octaprenyl-6-methoxyphenol + 2 ATP + 3 H2O + NAD+ → 2-Octaprenyl-6-methoxy-1,4-benzoquinol + 2 ADP + 3 H+ + NADH + 2 phosphate  (cytoplasm)

13. 2-Octaprenyl-6-methoxy-benzoquinol methylase (OMBZLM), EC 2.1.1.201
   2-Octaprenyl-6-methoxy-1,4-benzoquinol + S-Adenosyl-L-methionine → 2-Octaprenyl-3-methyl-6-methoxy- 1,4-benzoquinol + S-Adenosyl-L-homocysteine + H+  (cytoplasm)
   Genes: 546263.3.peg.1019

14. 2-Octaprenyl-3-methyl-6-methoxy-1,4-benzoquinol hydroxylase (OMMBLHX)
   2-Octaprenyl-3-methyl-6-methoxy- 1,4-benzoquinol + 0.5 O2 → 2-Octaprenyl-3-methyl-5-hydroxy-6-methoxy-1,4-benzoquinol  (cytoplasm)
   Genes: 546263.3.peg.497 or 546263.3.peg.498

15. 3-Dimethylubiquinonol 3-methyltransferase (DMQMT), EC 2.1.1.64
   2-Octaprenyl-3-methyl-5-hydroxy-6-methoxy-1,4-benzoquinol + S-Adenosyl-L-methionine → S-Adenosyl-L-homocysteine + H+ + Ubiquinol-8  (cytoplasm)
   Genes: 546263.3.peg.2520

16. 2-Octaprenylphenol hydroxylase (OPHHX)
   2-Octaprenylphenol + 0.5 O2 → 2-Octaprenyl-6-hydroxyphenol  (cytoplasm)
   Genes: 546263.3.peg.1294

17. 2-Octaprenylphenol hydroxylase (anaerobic) (OPHHX3)
   2-Octaprenylphenol + 2 ATP + 3 H2O + NAD+ → 2-Octaprenyl-6-hydroxyphenol + 2 ADP + 3 H+ + NADH + 2 phosphate  (cytoplasm)

Genes: 546263.3.497_16.peg, 546263.3.498_16.peg, 546263.3.peg.1019, 546263.3.1019.peg, 546263.3.1007_1.peg, 546263.3.peg.2520, 546263.3.2520_11.peg, 546263.3.1211_4.peg, 546263.3.peg.497, 546263.3.peg.498, 546263.3.557_6.peg, 546263.3.peg.1294, g.2182.peg.429